Pantothenate/CoA biosynthesis in Epidermidibacterium keratini EPI-7

Genome GCF_009834025.1 (Actinomycetota); 8 of 13 orthologous groups present.

- PanB, Ketopantoate hydroxymethyltransferase (COG0413; EC 2.1.2.11): EK0264_RS13520 (WP_159546343.1, 294 aa)
- PanE, Ketopantoate reductase (COG1893; EC 1.1.1.169): EK0264_RS05470 (WP_159543678.1, 322 aa)
- GadA, Aspartate 1-decarboxylase (COG0076; EC 4.1.1.11): EK0264_RS01535 (WP_225984047.1, 501 aa)
- PanC, Pantothenate synthetase (pantoate--beta-alanine ligase, AMP-forming) (COG0414; EC 6.3.2.1): EK0264_RS11065 (WP_159545584.1, 297 aa)
- CoaA, Pantothenate kinase (COG1072; EC 2.7.1.33): EK0264_RS19020 (WP_159547279.1, 331 aa)
- CoaBC, Phosphopantothenoylcysteine synthetase (COG0452; EC 4.1.1.36;EC 6.3.2.5): EK0264_RS00990 (WP_159542078.1, 413 aa)
- CoaD, Phosphopantetheine adenylyltransferase (COG0669; EC 2.7.7.3): EK0264_RS16995 (WP_192933047.1, 175 aa)
- CoaE, Dephospho-CoA kinase (COG0237; EC 2.7.1.24): EK0264_RS01420 (WP_225984043.1, 292 aa)
Not found in this genome: PanD (COG0853), aPPS (COG1701), PanK (COG5146), PoK (COG1829), CAB4 (COG1019)
